Glycerol degradation via glycerol kinase pathway in Phyllobacterium phragmitis

Class: Polyol metabolism. Proteins placed by automatic annotation (unreviewed entries).

Sub-pathway: sn-glycerol 3-phosphate from glycerol
Step 1 of 1: glycerol kinase (EC 2.7.1.30). Genes: glpK (C5748_11910, A0A2S9IS92)
  glycerol + ATP = sn-glycerol 3-phosphate + ADP + H(+) [RHEA:21644]
